Organism: Callithrix jacchus

Ligands in cell-cell communication lists:
JAM2: listed by ConnectomeDB2025; inferred from the human pair; PMID 12070135, 16093349, 24357068
[this receptor]: listed by ConnectomeDB2025; inferred from the human pair; PMID 16118203

Receptor: JAM3